Carbohydrate-active enzymes of one genome, by CAZy family (locus or protein name [GenBank protein]).
Glycoside Hydrolases (GH) in 74 proteins; GlycosylTransferases (GT) in 42 proteins; Carbohydrate Esterases (CE) in 7 proteins; Auxiliary Activitys (AA) in 2 proteins; Carbohydrate-Binding Modules (CBM) in 18 proteins

GH1 (6): WLY08_00290 [WYK94612.1]; WLY08_17545 [WYK93650.1]; WLY08_18260 (BglA) [WYK93784.1]; WLY08_14950 (AscB) [WYK93179.1]; WLY08_07015 [WYK95839.1]; WLY08_16415 [WYK93441.1]
GH2 (2): WLY08_11385 [WYK92522.1]; WLY08_05180 [WYK95512.1]
GH3 (3): WLY08_09435 [WYK96295.1]; WLY08_08755 (NagZ) [WYK96703.1]; WLY08_14910 (BglX) [WYK93171.1]
GH4 (3): WLY08_00100 [WYK94575.1]; WLY08_16640 [WYK93486.1]; WLY08_09210 [WYK96255.1]
GH5 (1): WLY08_02700 [WYK95047.1]
GH8 (1): WLY08_21310 (BcsZ) [WYK96823.1]
GH13 (6): WLY08_12220 [WYK92676.1]; WLY08_10905 [WYK96569.1]; WLY08_13770 (AmyA) [WYK92964.1]; WLY08_00840 [WYK94714.1]; WLY08_02495 (TreC) [WYK95010.1]; WLY08_11290 (TreY) [WYK96638.1]
GH18 (1): WLY08_09050 [WYK96225.1]
GH18+CBM12 (2): WLY08_04480 [WYK95378.1]; WLY08_04350 [WYK95353.1]
GH18+CBM5+CBM5 (1): WLY08_07595 [WYK95953.1]
GH20 (1): WLY08_02515 [WYK95013.1]
GH23 (7): WLY08_18580 (MltC) [WYK96797.1]; WLY08_16775 (MltF) [WYK93513.1]; WLY08_07600 (IagB) [WYK95954.1]; WLY08_04470 [WYK95376.1]; WLY08_22590 [WYK96908.1]; WLY08_03235 (SltY) [WYK95146.1]; WLY08_13025 (EmtA) [WYK92829.1]
GH23+CBM50+CBM50 (1): WLY08_04280 (MltD) [WYK95340.1]
GH24 (3): WLY08_21245 (fragment) [WYK94332.1]; WLY08_19220 [WYK93958.1]; WLY08_07300 [WYK95896.1]
GH31 (3): WLY08_07040 [WYK95844.1]; WLY08_00435 (YicI) [WYK94639.1]; WLY08_22200 [WYK94495.1]
GH32 (2): WLY08_14800 [WYK93150.1]; WLY08_11465 [WYK92535.1]
GH36 (2): WLY08_19625 [WYK94033.1]; WLY08_22085 [WYK94472.1]
GH37 (2): WLY08_13005 [WYK92825.1]; WLY08_21230 [WYK94329.1]
GH38 (2): WLY08_06500 (MngB) [WYK95749.1]; WLY08_02475 [WYK95006.1]
GH43 (1): WLY08_03740 [WYK95243.1]
GH43+CBM91 (1): WLY08_02595 [WYK95027.1]
GH65 (1): WLY08_12185 [WYK92669.1]
GH73 (3): WLY08_14020 (FlgJ) [WYK93009.1]; WLY08_00845 [WYK94715.1]; WLY08_08620 (FlgJ) [WYK96147.1]
GH77 (1): WLY08_20910 (MalQ) [WYK94271.1]
GH88 (1): WLY08_18890 [WYK93897.1]
GH102 (1): WLY08_17940 (MltA) [WYK93726.1]
GH103 (1): WLY08_17465 (MltB) [WYK93634.1]
GH105 (1): WLY08_13450 [WYK96750.1]
GH108 (1): WLY08_12830 (TssI) [WYK92790.1]
GH127 (1): WLY08_00775 [WYK94702.1]
GH154 (1): WLY08_18900 [WYK93899.1]
GH186 (2): WLY08_08465 (MdoG) [WYK96116.1]; WLY08_10970 [WYK96581.1]
GHnc (2): WLY08_00130 [WYK94581.1]; WLY08_08705 (YceG) [WYK96164.1]
GT1 (1): WLY08_06995 (IroB) [WYK95836.1]
GT2 (12): WLY08_08470 (MdoH) [WYK96117.1]; WLY08_21320 (BcsA) [WYK94345.1]; WLY08_00545 [WYK94660.1]; WLY08_00585 [WYK94667.1]; WLY08_14630 (WcaE) [WYK93118.1]; WLY08_00555 [WYK94662.1]; WLY08_14505 [WYK93094.1]; WLY08_21125 (ArnC) [WYK96819.1]; WLY08_18700 (PgaC) [WYK93860.1]; WLY08_21050 [WYK94297.1]; WLY08_11355 [WYK92516.1]; WLY08_14650 (WcaA) [WYK93121.1]
GT4 (6): WLY08_00625 [WYK94675.1]; WLY08_00560 [WYK94663.1]; WLY08_00565 [WYK94664.1]; WLY08_14605 (WcaI) [WYK93114.1]; WLY08_14575 (WcaL) [WYK93108.1]; WLY08_14500 [WYK93093.1]
GT5 (1): WLY08_20950 (GlgA) [WYK96816.1]
GT9 (3): WLY08_00570 (RfaQ) [WYK94665.1]; WLY08_00600 (RfaF) [WYK94670.1]; WLY08_00595 (RfaC) [WYK94669.1]
GT19 (1): WLY08_04130 (LpxB) [WYK95316.1]
GT20 (1): WLY08_13570 (OtsA) [WYK92930.1]
GT25 (1): WLY08_08890 [WYK96195.1]
GT26 (1): WLY08_21635 (WecG) [WYK94394.1]
GT28 (1): WLY08_03640 (MurG) [WYK95223.1]
GT30 (1): WLY08_00550 (WaaA) [WYK94661.1]
GT35 (2): WLY08_20945 (GlgP) [WYK94278.1]; WLY08_20915 (MalP) [WYK94272.1]
GT51 (4): WLY08_03940 (MrcB) [WYK95278.1]; WLY08_20810 (MrcA) [WYK94252.1]; WLY08_16625 (PbpC) [WYK93483.1]; WLY08_19945 (MtgA) [WYK94094.1]
GT56 (1): WLY08_21645 [WYK94396.1]
GT83 (1): WLY08_21110 (ArnT) [WYK94308.1]
GT119 (2): WLY08_03635 (FtsW) [WYK95222.1]; WLY08_06155 (MrdB) [WYK95692.1]
GT120 (1): WLY08_21640 (WzyE) [WYK94395.1]
GT121 (1): WLY08_08895 [WYK96196.1]
GTnc (1): WLY08_14640 (WcaC) [WYK93119.1]
CE4 (1): WLY08_08165 (PuuE) [WYK96061.1]
CE4+GH153 (1): WLY08_18695 (PgaB) [WYK93859.1]
CE8 (1): WLY08_06685 [WYK95779.1]
CE9 (2): WLY08_06305 (NagA) [WYK95713.1]; WLY08_19600 (NagA) [WYK94028.1]
CE11 (1): WLY08_03670 (LpxC) [WYK95229.1]
CEnc (1): WLY08_09215 (ChbG) [WYK96256.1]
AA10+CBM5 (1): WLY08_04375 [WYK95358.1]
AA10+CBM73 (1): WLY08_02520 (GbpA) [WYK95014.1]
CBM5 (1): WLY08_04385 [WYK95360.1]
CBM34+GH13 (1): WLY08_04865 (MalZ) [WYK95451.1]
CBM48+GH13 (3): WLY08_11295 (TreZ) [WYK96639.1]; WLY08_20960 (GlgX) [WYK94280.1]; WLY08_11285 (GlgX) [WYK96637.1]
CBM50 (4): WLY08_17700 (NlpD) [WYK93680.1]; WLY08_13360 (MepM) [WYK92890.1]; WLY08_18885 (LysM) [WYK93896.1]; WLY08_18195 (ActS) [WYK93772.1]
CBM73+GH19 (1): WLY08_07605 [WYK95955.1]
CBMnc+GH13 (1): WLY08_20965 (GlgB) [WYK94281.1]

The entry described above is Enterobacter bugandensis 2024CK-00251.